Pathway: Ribosome - Desulfurivibrio alkaliphilus
KEGG pathway dak03010
Organism: Desulfurivibrio alkaliphilus (Prokaryotes > Bacteria > Thermodesulfobacteriota > Desulfurivibrio)
Projected from a reference pathway through KEGG orthologs, so not all of it need apply to this organism.
Class: Genetic Information Processing > Translation

## Genes
  DaAHT2_0712: RNA binding S1 domain protein [K02945]
  DaAHT2_1539: ribosomal protein S1 [K02945]
  DaAHT2_0967: ribosomal protein S2 [K02967]
  DaAHT2_1446: ribosomal protein S3 [K02982]
  DaAHT2_1426: ribosomal protein S4 [K02986]
  DaAHT2_1435: ribosomal protein S5 [K02988]
  DaAHT2_1147: ribosomal protein S6 [K02990]
  DaAHT2_1456: ribosomal protein S7 [K02992]
  DaAHT2_1438: ribosomal protein S8 [K02994]
  DaAHT2_0353: ribosomal protein S9 [K02996]
  DaAHT2_1453: ribosomal protein S10 [K02946]
  DaAHT2_1427: 30S ribosomal protein S11 [K02948]
  DaAHT2_1457: ribosomal protein S12 [K02950]
  DaAHT2_1428: 30S ribosomal protein S13 [K02952]
  DaAHT2_1439: ribosomal protein S14 [K02954]
  DaAHT2_1876: ribosomal protein S15 [K02956]
  DaAHT2_1173: ribosomal protein S16 [K02959]
  DaAHT2_1443: 30S ribosomal protein S17 [K02961]
  DaAHT2_1148: ribosomal protein S18 [K02963]
  DaAHT2_1448: ribosomal protein S19 [K02965]
  DaAHT2_0446: ribosomal protein S20 [K02968]
  DaAHT2_2077: ribosomal protein S21 [K02970]
  DaAHT2_1462: ribosomal protein L1 [K02863]
  DaAHT2_1449: ribosomal protein L2 [K02886]
  DaAHT2_1452: 50S ribosomal protein L3 [K02906]
  DaAHT2_1451: ribosomal protein L4/L1e [K02926]
  DaAHT2_1440: ribosomal protein L5 [K02931]
  DaAHT2_1437: ribosomal protein L6 [K02933]
  DaAHT2_1460: ribosomal protein L7/L12 [K02935]
  DaAHT2_1150: ribosomal protein L9 [K02939]
  DaAHT2_1461: ribosomal protein L10 [K02864]
  DaAHT2_1463: ribosomal protein L11 [K02867]
  DaAHT2_0352: ribosomal protein L13 [K02871]
  DaAHT2_1442: ribosomal protein L14 [K02874]
  DaAHT2_1433: ribosomal protein L15 [K02876]
  DaAHT2_1445: ribosomal protein L16 [K02878]
  DaAHT2_1424: ribosomal protein L17 [K02879]
  DaAHT2_1436: ribosomal protein L18 [K02881]
  DaAHT2_1168: ribosomal protein L19 [K02884]
  DaAHT2_1242: ribosomal protein L20 [K02887]
  DaAHT2_1159: ribosomal protein L21 [K02888]
  DaAHT2_1447: ribosomal protein L22 [K02890]
  DaAHT2_1450: Ribosomal protein L25/L23 [K02892]
  DaAHT2_1441: ribosomal protein L24 [K02895]
  DaAHT2_0601: ribosomal 5S rRNA E-loop binding protein Ctc/L25/TL5 [K02897]
  DaAHT2_1158: ribosomal protein L27 [K02899]
  DaAHT2_0250: ribosomal protein L28 [K02902]
  DaAHT2_1444: ribosomal protein L29 [K02904]
  DaAHT2_1434: ribosomal protein L30 [K02907]
  DaAHT2_0607: ribosomal protein L31 [K02909]
  DaAHT2_1292: ribosomal protein L32 [K02911]
  DaAHT2_1466: ribosomal protein L33 [K02913]
  DaAHT2_2553: ribosomal protein L34 [K02914]
  DaAHT2_1243: ribosomal protein L35 [K02916]
  DaAHT2_1429: ribosomal protein L36 [K02919]
  DaAHT2_R0009: 16S ribosomal RNA [K01977]
  DaAHT2_R0022: 16S ribosomal RNA [K01977]
  DaAHT2_R0012: 23S ribosomal RNA [K01980]
  DaAHT2_R0019: 23S ribosomal RNA [K01980]
  DaAHT2_R0013: 5S ribosomal RNA [K01985]
  DaAHT2_R0018: 5S ribosomal RNA [K01985]
